# Protein modification > phosphorylation > TKL protein kinase superfamily > protein kinase (LRR-I)

Organism: Oryza sativa ssp. indica
Source: MapMan bin assignment (PLAZA 5.0)

Genes assigned to this bin (6):
OsR498G0102790800.01, OsR498G0612142700.01, OsR498G0714596100.01, OsR498G0815139400.01, OsR498G1119278800.01, OsR498G1220789200.01

Identifier: 18.4.1.1
Parent bin: Protein modification > phosphorylation > TKL protein kinase superfamily
